Organism: Microbacterium ulmi. Proteins placed by automatic annotation (unreviewed entries).

Sub-pathway: UDP-alpha-D-glucuronate from UDP-alpha-D-glucose
Step 1 of 1: UDP-glucose 6-dehydrogenase (EC 1.1.1.22). Genes: HLA99_11275 (A0A7Y2M1H3)
  UDP-alpha-D-glucose + 2 NAD(+) + H2O = UDP-alpha-D-glucuronate + 2 NADH + 3 H(+) [RHEA:23596]

Pathway: UDP-alpha-D-glucuronate biosynthesis (nucleotide-sugar biosynthesis) in Microbacterium ulmi.
